Organism: Saccharothrix tamanrassetensis. Proteins placed by automatic annotation (unreviewed entries).

Member: phosphoenolpyruvate carboxykinase (GTP) (EC 4.1.1.32). Genes: pckG (FHS29_000980, A0A841CBQ3)
  oxaloacetate + GTP = phosphoenolpyruvate + GDP + CO2 [RHEA:10388]
Member: fructose-bisphosphatase (EC 3.1.3.11). Genes: FHS29_002832 (A0A841CKW3)
  beta-D-fructose 1,6-bisphosphate + H2O = beta-D-fructose 6-phosphate + phosphate [RHEA:11064]
Member: triose-phosphate isomerase (EC 5.3.1.1). Genes: tpiA (FHS29_005685, A0A841CSW9)
  D-glyceraldehyde 3-phosphate = dihydroxyacetone phosphate [RHEA:18585]
Member: pyruvate carboxylase (EC 6.4.1.1). Genes: FHS29_002055 (A0A841CGI6)
  hydrogencarbonate + pyruvate + ATP = oxaloacetate + ADP + phosphate + H(+) [RHEA:20844]

Pathway: gluconeogenesis (carbohydrate biosynthesis) in Saccharothrix tamanrassetensis.
